One subsystem of EMBL GEMs Halocynthiibacter namhaensis RA2 3, a genome-scale metabolic model of Halocynthiibacter namhaensis RA2 3: 3 reactions and 4 genes.
The model file names no subsystems; reactions are grouped by the subsystem or pathway that their identifiers have in BiGG, VMH, KEGG or MetaCyc, so a group may be only a fragment of its pathway.

1. Pyruvate carboxylase, EC 6.4.1.1
   ATP + Bicarbonate + Pyruvate → ADP + H+ + Oxaloacetate + Phosphate  (cytosol)
   Genes: WP_039019985.1

2. Pyruvate dehydrogenase (dihydrolipoamide dehydrogenase) reversible, EC 1.8.1.4
   NAD+ + Dihydrolipoamide → H+ + NADH + Lipoamide  (cytosol)
   Genes: WP_039017718.1 or WP_039017740.1

3. Oxoglutarate dehydrogenase (lipoamide), EC 1.2.4.2
   2-Oxoglutarate + H+ + Lipoamide ⇌ CO2 + S Succinyldihydrolipoamide  (cytosol)
   Genes: WP_039018975.1

Genes: WP_039018975.1, WP_039019985.1, WP_039017718.1, WP_039017740.1

Subsystem: TCA cycle